A KEGG organism pathway
Organism: Rossellomorea marisflavi (Prokaryotes > Bacteria > Bacilli > Rossellomorea)
The steps and any description are KEGG's general ones. This genome's genes are matched to them by orthology.

## Reaction sequence 1
1) L-Arginine => Agmatine. L-Arginine <=> Agmatine + CO2 (R00566, EC 4.1.1.19). Catalysed by arginine decarboxylase: D5E69_09365.
2) Agmatine => Putrescine. Agmatine + H2O <=> Putrescine + Urea (R01157, EC 3.5.3.11). Catalysed by agmatinase: speB (D5E69_21210).
3) New starting compound: S-Adenosyl-L-methionine => S-Adenosylmethioninamine. S-Adenosyl-L-methionine + H+ <=> S-Adenosylmethioninamine + CO2 (R00178, EC 4.1.1.50). Catalysed by S-adenosylmethionine decarboxylase: speD (D5E69_12155), D5E69_16210.
4) S-Adenosylmethioninamine + Putrescine => Spermidine. S-Adenosylmethioninamine + Putrescine <=> 5'-Methylthioadenosine + Spermidine (R01920, EC 2.5.1.16). Catalysed by spermidine synthase: speE (D5E69_04510), speE (D5E69_21215).

## Reaction sequence 2
1) L-Ornithine <=> L-Glutamate 5-semialdehyde. L-Ornithine + 2-Oxoglutarate <=> L-Glutamate 5-semialdehyde + L-Glutamate (R00667, EC 2.6.1.13). Catalysed by ornithine--oxo-acid transaminase: D5E69_17375.
2) L-Glutamate 5-semialdehyde <=> (S)-1-Pyrroline-5-carboxylate. L-Glutamate 5-semialdehyde <=> (S)-1-Pyrroline-5-carboxylate + H2O (R03314). Non-enzymatic.
3) (S)-1-Pyrroline-5-carboxylate <=> L-Proline. L-Proline + NAD+ <=> (S)-1-Pyrroline-5-carboxylate + NADH + H+ (R01248, EC 1.5.1.2). Catalysed by pyrroline-5-carboxylate reductase: proC (D5E69_07710), proC (D5E69_12285), proC (D5E69_13980). Alternatively: L-Proline + NADP+ <=> (S)-1-Pyrroline-5-carboxylate + NADPH + H+ (R01251, EC 1.5.1.2). Catalysed by pyrroline-5-carboxylate reductase: proC.
4) L-Proline => (S)-1-Pyrroline-5-carboxylate. L-Proline + Quinone <=> (S)-1-Pyrroline-5-carboxylate + Hydroquinone (R01253, EC 1.5.5.2). Catalysed by proline dehydrogenase: D5E69_17840.

## Reaction sequence 3 (genes listed for only part of it)
1) Putrescine => N-Acetylputrescine. Reaction R01156. No gene is listed for this step.
2) N-Acetylputrescine => N4-Acetylaminobutanal. N-Acetylputrescine + H2O + Oxygen <=> N4-Acetylaminobutanal + Ammonia + Hydrogen peroxide (R04025, EC 1.4.3.4). Catalysed by monoamine oxidase: D5E69_11115.
3) N4-Acetylaminobutanal => 4-Acetamidobutanoate. N4-Acetylaminobutanal + NAD+ + H2O <=> 4-Acetamidobutanoate + NADH + H+ (R05050, EC 1.2.1.3). Catalysed by aldehyde dehydrogenase (NAD+): D5E69_02520, D5E69_05900, D5E69_17365.
4) 4-Acetamidobutanoate => 4-Aminobutanoate. Reaction R01987. No gene is listed for this step.

## Further reactions
- L-Glutamate => L-Glutamyl 5-phosphate. ATP + L-Glutamate <=> ADP + L-Glutamyl 5-phosphate (R00239, EC 2.7.2.11). Catalysed by glutamate 5-kinase: proB (D5E69_12280).
- L-Glutamate 5-semialdehyde => L-Glutamate. L-Glutamate 5-semialdehyde + NADP+ + H2O <=> L-Glutamate + NADPH + H+ (R13148, EC 1.2.1.88). Catalysed by 1-pyrroline-5-carboxylate dehydrogenase: pruA (D5E69_17380).
- L-Arginine => L-Ornithine. L-Arginine + H2O <=> L-Ornithine + Urea (R00551, EC 3.5.3.1). Catalysed by arginase: rocF (D5E69_01015).
- N(omega)-Hydroxyarginine => Nitric oxide. 2 N(omega)-Hydroxyarginine + Reduced flavodoxin + 2 Oxygen <=> 2 L-Citrulline + 2 Nitric oxide + Oxidized flavodoxin + 2 H2O (R11713, EC 1.14.14.47). Catalysed by nitric-oxide synthase, bacterial: D5E69_03015.
- L-Arginine => N(omega)-Hydroxyarginine. 2 L-Arginine + 2 Reduced flavodoxin + 2 Oxygen <=> 2 N(omega)-Hydroxyarginine + 2 Oxidized flavodoxin + 2 H2O (R11712, EC 1.14.14.47). Catalysed by nitric-oxide synthase, bacterial: D5E69_03015.
- 4-Aminobutyraldehyde => 4-Aminobutanoate. 4-Aminobutyraldehyde + NADP+ + H2O <=> 4-Aminobutanoate + NADPH + H+ (R01986, EC 1.2.1.3). Catalysed by aldehyde dehydrogenase (NAD+): D5E69_02520, D5E69_05900, D5E69_17365.
- 4-Aminobutyraldehyde => 4-Aminobutanoate. 4-Aminobutyraldehyde + NAD+ + H2O <=> 4-Aminobutanoate + NADH + H+ (R02549, EC 1.2.1.3). Catalysed by aldehyde dehydrogenase (NAD+): D5E69_02520, D5E69_05900, D5E69_17365.
- Putrescine => N-Acetylputrescine. Acetyl-CoA + Putrescine <=> CoA + N-Acetylputrescine (R01154, EC 2.3.1.57). Catalysed by diamine N-acetyltransferase: D5E69_06455.
- L-Glutamate 5-semialdehyde => L-Glutamate. L-Glutamate 5-semialdehyde + NAD+ + H2O <=> L-Glutamate + NADH + H+ (R00245, EC 1.2.1.88). Catalysed by 1-pyrroline-5-carboxylate dehydrogenase: pruA.
- (S)-1-Pyrroline-5-carboxylate => L-Glutamate. (S)-1-Pyrroline-5-carboxylate + NAD+ + 2 H2O <=> L-Glutamate + NADH + H+ (R00707, EC 1.2.1.88). Catalysed by 1-pyrroline-5-carboxylate dehydrogenase: pruA.
- L-Proline => Hydroxyproline. L-Proline + 2-Oxoglutarate + Oxygen <=> Hydroxyproline + Succinate + CO2 (R01252, EC 1.14.11.2). Catalysed by prolyl 4-hydroxylase: D5E69_18325.
- L-1-Pyrroline-3-hydroxy-5-carboxylate => Hydroxyproline. Hydroxyproline + NAD+ <=> L-1-Pyrroline-3-hydroxy-5-carboxylate + NADH + H+ (R03291, EC 1.5.1.2). Catalysed by pyrroline-5-carboxylate reductase: proC.
- L-1-Pyrroline-3-hydroxy-5-carboxylate => Hydroxyproline. Hydroxyproline + NADP+ <=> L-1-Pyrroline-3-hydroxy-5-carboxylate + NADPH + H+ (R03293, EC 1.5.1.2). Catalysed by pyrroline-5-carboxylate reductase: proC.
- L-4-Hydroxyglutamate semialdehyde => L-erythro-4-Hydroxyglutamate. L-erythro-4-Hydroxyglutamate + NADH + H+ <=> L-4-Hydroxyglutamate semialdehyde + NAD+ + H2O (R05051, EC 1.2.1.88). Catalysed by 1-pyrroline-5-carboxylate dehydrogenase: pruA.
- L-erythro-4-Hydroxyglutamate => (4R)-4-Hydroxy-2-oxoglutarate. L-erythro-4-Hydroxyglutamate + 2-Oxoglutarate <=> (4R)-4-Hydroxy-2-oxoglutarate + L-Glutamate (R05052, EC 2.6.1.1). Catalysed by aspartate aminotransferase: D5E69_13335.
- L-erythro-4-Hydroxyglutamate => (4R)-4-Hydroxy-2-oxoglutarate. D-Aspartate + (4R)-4-Hydroxy-2-oxoglutarate <=> Oxaloacetate + L-erythro-4-Hydroxyglutamate (R05053, EC 2.6.1.21). Catalysed by D-alanine transaminase: dat (D5E69_16730).
- L-1-Pyrroline-3-hydroxy-5-carboxylate => L-erythro-4-Hydroxyglutamate. L-1-Pyrroline-3-hydroxy-5-carboxylate + NAD+ + 2 H2O <=> L-erythro-4-Hydroxyglutamate + NADH + H+ (R04444, EC 1.2.1.88). Catalysed by 1-pyrroline-5-carboxylate dehydrogenase: pruA.
- L-1-Pyrroline-3-hydroxy-5-carboxylate => L-erythro-4-Hydroxyglutamate. L-1-Pyrroline-3-hydroxy-5-carboxylate + NADP+ + 2 H2O <=> L-erythro-4-Hydroxyglutamate + NADPH + H+ (R04445, EC 1.2.1.88). Catalysed by 1-pyrroline-5-carboxylate dehydrogenase: pruA.
- Peptide => L-Proline. Peptide + H2O <=> L-Proline + Peptide (R00135, EC 3.4.11.5). Catalysed by proline iminopeptidase: D5E69_03070, D5E69_05825, D5E69_06110.

This pathway is Arginine and proline metabolism - Rossellomorea marisflavi.
KEGG pathway rmf00330
Class: Metabolism > Amino acid metabolism

## Modules complete in this genome
- Polyamine biosynthesis, arginine => agmatine => putrescine => spermidine (M00133)
- GABA biosynthesis, eukaryotes, putrescine => GABA (M00135)
- Proline degradation, proline => glutamate (M00970)
- Proline metabolism (M00972)
